MapMan bin: Lipid metabolism > glycerolipid biosynthesis > phosphatidylcholine > choline homeostasis
Species: Daucus carota
Database: MapMan bin assignment (PLAZA 5.0)
Identifier: 5.2.5.5
Parent bin: Lipid metabolism > glycerolipid biosynthesis > phosphatidylcholine
Child terms with annotated genes: Lipid metabolism > glycerolipid biosynthesis > phosphatidylcholine > choline homeostasis > phosphocholine phosphatase (4); Lipid metabolism > glycerolipid biosynthesis > phosphatidylcholine > choline homeostasis > choline kinase (3)

Lipid metabolism > glycerolipid biosynthesis > phosphatidylcholine > choline homeostasis > phosphocholine phosphatase (4):
- DCAR_007614
- DCAR_017416
- DCAR_026377
- DCAR_026378

Lipid metabolism > glycerolipid biosynthesis > phosphatidylcholine > choline homeostasis > choline kinase (3):
- DCAR_032125
- DCAR_014738
- DCAR_014319
